# Non-homologous end-joining - Sporomusa termitida
KEGG pathway sted03450
Organism: Sporomusa termitida (Prokaryotes > Bacteria > other Bacillota > Sporomusa)
Genes are placed on KEGG's reference pathway by orthology. The organism may not use every step.
Class: Genetic Information Processing > Replication and repair

Genes
- ku (SPTER_25080): Non-homologous end joining protein Ku [K10979]
- ligD_1 (SPTER_25070): Multifunctional non-homologous end joining DNA repair protein LigD [K01971; EC 6.5.1.1]
- ligD_2 (SPTER_25090): Multifunctional non-homologous end joining protein LigD [K01971; EC 6.5.1.1]
